# Taurine and hypotaurine metabolism - Dyella thiooxydans
KEGG pathway dtx00430
Organism: Dyella thiooxydans (Prokaryotes > Bacteria > other Gammaproteobacteria > Dyella)
Projected from a reference pathway through KEGG orthologs, so not all of it need apply to this organism.
Class: Metabolism > Metabolism of other amino acids

[Phosphate acetyltransferase-acetate kinase pathway, acetyl-CoA => acetate (module M00579, complete in this genome)]
1) Acetyl-CoA <=> Acetyl phosphate. Acetyl-CoA + Orthophosphate <=> CoA + Acetyl phosphate (R00230, EC 2.3.1.8). Catalysed by phosphate acetyltransferase: ATSB10_09480.
2) Acetyl phosphate <=> Acetate. ATP + Acetate <=> ADP + Acetyl phosphate (R00315, EC 2.7.2.1). Catalysed by acetate kinase: ATSB10_09470.

[Further reactions]
  2-Oxoglutarate + Taurine => L-Glutamate + Sulfoacetaldehyde. Taurine + 2-Oxoglutarate <=> Sulfoacetaldehyde + L-Glutamate (R01684, EC 2.6.1.55). Catalysed by taurine---2-oxoglutarate transaminase: ATSB10_15490.
  L-Glutamate => 2-Oxoglutarate. L-Glutamate + NAD+ + H2O <=> 2-Oxoglutarate + Ammonia + NADH + H+ (R00243, EC 1.4.1.2). Catalysed by glutamate dehydrogenase: ATSB10_11500.
  Taurine => 5-L-Glutamyl-taurine. (5-L-Glutamyl)-peptide + Taurine <=> Peptide + 5-L-Glutamyl-taurine (R01687, EC 2.3.2.2). Catalysed by gamma-glutamyltranspeptidase / glutathione hydrolase: ATSB10_16240.
  L-Alanine <=> Pyruvate. L-Alanine + NAD+ + H2O <=> Pyruvate + Ammonia + NADH + H+ (R00396, EC 1.4.1.1). Catalysed by alanine dehydrogenase: ATSB10_08780.

[Modules complete in this genome]
  Phosphate acetyltransferase-acetate kinase pathway, acetyl-CoA => acetate (M00579)
